Organism: Duganella aquatilis. Proteins placed by automatic annotation (unreviewed entries).

Sub-pathway: prephenate from chorismate
Step 1 of 1: chorismate mutase (EC 5.4.99.5); prephenate dehydratase (EC 4.2.1.51). Genes: pheA (GJ698_24370, A0A844DG48)
  chorismate = prephenate [RHEA:13897]
  prephenate + H(+) = 3-phenylpyruvate + CO2 + H2O [RHEA:21648]

Pathway: prephenate biosynthesis (metabolic intermediate biosynthesis) in Duganella aquatilis.
